S-adenosylmethioninamine biosynthesis in Amycolatopsis rifamycinica

Class: Amine and polyamine biosynthesis. Proteins placed by automatic annotation (unreviewed entries).

Sub-pathway: S-adenosylmethioninamine from S-adenosyl-L-methionine
Step 1 of 1: adenosylmethionine decarboxylase (EC 4.1.1.50). Genes: speH (DV20_24940, A0A066U5V4)
  S-adenosyl-L-methionine + H(+) = S-adenosyl 3-(methylsulfanyl)propylamine + CO2 [RHEA:15981]
